One subsystem of Oribacterium_sp._NK2B42_[OrispNK2B42_FD]-draft (thh32/MiMiC2), a genome-scale metabolic model of Oribacterium sp. NK2B42: 9 reactions and 1 gene.

- D-fructose-6-phosphate + Glyceraldehyde3-phosphate <=> D-Xylulose5-phosphate + D-Erythrose4-phosphate in the cytosol. D-Fructose 6-phosphate:D-glyceraldehyde-3-phosphate glycolaldehyde transferase (EC 2.2.1.1), encoded by scaffold00011_55321_56232.
- Glyceraldehyde3-phosphate + Sedoheptulose7-phosphate <=> ribose-5-phosphate + D-Xylulose5-phosphate in the cytosol. Sedoheptulose-7-phosphate:D-glyceraldehyde-3-phosphate glycolaldehyde transferase (EC 2.2.1.1), encoded by scaffold00011_55321_56232.
- ribose-5-phosphate + Aminofructose 6-phosphate <=> Sedoheptulose7-phosphate + Iminoerythrose 4-phosphate in the cytosol. sedoheptulose-7-phosphate:D-glyceraldehyde-3-phosphate glycolaldehydetransferase (EC 2.2.1.1), encoded by scaffold00011_55321_56232.
- Sedoheptulose7-phosphate + TPP <=> ribose-5-phosphate + 2-(1,2-Dihydroxyethyl)-TPP in the cytosol. D-Sedoheptulose-7-phosphate:thiamin diphosphate glycolaldehydetransferase (EC 2.2.1.1), encoded by scaffold00011_55321_56232.
- D-Xylulose5-phosphate + TPP <=> Glyceraldehyde3-phosphate + 2-(1,2-Dihydroxyethyl)-TPP in the cytosol. D-xylulose-5-phosphate:thiamin diphosphate glycolaldehydetransferase (EC 2.2.1.1), encoded by scaffold00011_55321_56232.
- Glyceraldehyde3-phosphate + Sedoheptulose7-phosphate <=> D-Xylulose5-phosphate + alpha-D-Ribose 5-phosphate in the cytosol. Sedoheptulose-7-phosphate:D-glyceraldehyde-3-phosphate glycolaldehyde transferase (EC 2.2.1.1), encoded by scaffold00011_55321_56232.
- Glyceraldehyde3-phosphate + 6-O-phosphonato-beta-D-fructofuranose <=> D-Xylulose5-phosphate + D-Erythrose4-phosphate in the cytosol. beta-D-Fructose 6-phosphate:D-glyceraldehyde-3-phosphate glycolaldehyde transferase (EC 2.2.1.1), encoded by scaffold00011_55321_56232.
- Aminofructose 6-phosphate + alpha-D-Ribose 5-phosphate <=> Sedoheptulose7-phosphate + Iminoerythrose 4-phosphate in the cytosol. sedoheptulose-7-phosphate:D-glyceraldehyde-3-phosphate glycolaldehydetransferase (EC 2.2.1.1), encoded by scaffold00011_55321_56232.
- Sedoheptulose7-phosphate + TPP <=> 2-(1,2-Dihydroxyethyl)-TPP + alpha-D-Ribose 5-phosphate in the cytosol. D-Sedoheptulose-7-phosphate:thiamin diphosphate glycolaldehydetransferase (EC 2.2.1.1), encoded by scaffold00011_55321_56232.

Subsystem: pentose phosphate pathway (non-oxidative branch) II